Organism: Ananas comosus
Source: PlantRegMap (part 5 of 6)
Method: promoter scan with the factor's binding motif, no further support

Genes with the motif in their promoter, continued:
Aco017092, Aco017093, Aco017094, Aco017095, Aco017096, Aco017098, Aco017099, Aco017100, Aco017101, Aco017107, Aco017108, Aco017110, Aco017112, Aco017113, Aco017114, Aco017115, Aco017124, Aco017128, Aco017129, Aco017133, Aco017134, Aco017135, Aco017138, Aco017139, Aco017142,
Aco017143, Aco017145, Aco017148, Aco017150, Aco017151, Aco017155, Aco017156, Aco017158, Aco017159, Aco017160, Aco017161, Aco017163, Aco017169, Aco017170, Aco017173, Aco017175, Aco017176, Aco017177, Aco017180, Aco017181, Aco017182, Aco017183, Aco017184, Aco017185, Aco017186,
Aco017187, Aco017190, Aco017191, Aco017192, Aco017193, Aco017197, Aco017198, Aco017199, Aco017201, Aco017202, Aco017205, Aco017206, Aco017207, Aco017208, Aco017209, Aco017212, Aco017213, Aco017214, Aco017215, Aco017219, Aco017223, Aco017225, Aco017226, Aco017232, Aco017233,
Aco017234, Aco017235, Aco017236, Aco017237, Aco017238, Aco017240, Aco017241, Aco017242, Aco017243, Aco017246, Aco017247, Aco017248, Aco017249, Aco017250, Aco017254, Aco017257, Aco017260, Aco017262, Aco017263, Aco017267, Aco017270, Aco017271, Aco017272, Aco017273, Aco017277,
Aco017281, Aco017282, Aco017287, Aco017289, Aco017290, Aco017291, Aco017292, Aco017297, Aco017299, Aco017300, Aco017301, Aco017302, Aco017303, Aco017304, Aco017309, Aco017311, Aco017312, Aco017313, Aco017315, Aco017317, Aco017318, Aco017320, Aco017323, Aco017324, Aco017325,
Aco017326, Aco017327, Aco017328, Aco017330, Aco017331, Aco017332, Aco017338, Aco017339, Aco017340, Aco017341, Aco017342, Aco017343, Aco017347, Aco017348, Aco017350, Aco017352, Aco017355, Aco017361, Aco017362, Aco017363, Aco017365, Aco017366, Aco017368, Aco017369, Aco017371,
Aco017375, Aco017376, Aco017377, Aco017378, Aco017381, Aco017382, Aco017384, Aco017385, Aco017386, Aco017387, Aco017388, Aco017391, Aco017392, Aco017393, Aco017395, Aco017396, Aco017397, Aco017399, Aco017400, Aco017401, Aco017403, Aco017405, Aco017406, Aco017407, Aco017408,
Aco017410, Aco017411, Aco017413, Aco017414, Aco017415, Aco017416, Aco017418, Aco017419, Aco017420, Aco017428, Aco017429, Aco017430, Aco017431, Aco017432, Aco017435, Aco017437, Aco017438, Aco017440, Aco017441, Aco017443, Aco017444, Aco017445, Aco017446, Aco017449, Aco017458,
Aco017459, Aco017460, Aco017461, Aco017462, Aco017464, Aco017467, Aco017468, Aco017469, Aco017470, Aco017472, Aco017473, Aco017474, Aco017475, Aco017476, Aco017477, Aco017480, Aco017481, Aco017484, Aco017487, Aco017490, Aco017491, Aco017492, Aco017493, Aco017494, Aco017496,
Aco017497, Aco017498, Aco017499, Aco017500, Aco017501, Aco017502, Aco017504, Aco017505, Aco017506, Aco017508, Aco017510, Aco017512, Aco017514, Aco017518, Aco017519, Aco017520, Aco017521, Aco017524, Aco017525, Aco017527, Aco017528, Aco017529, Aco017530, Aco017532, Aco017533,
Aco017534, Aco017538, Aco017539, Aco017540, Aco017541, Aco017542, Aco017543, Aco017544, Aco017545, Aco017547, Aco017553, Aco017557, Aco017561, Aco017563, Aco017564, Aco017565, Aco017566, Aco017568, Aco017569, Aco017570, Aco017572, Aco017575, Aco017576, Aco017577, Aco017579,
Aco017582, Aco017586, Aco017589, Aco017592, Aco017595, Aco017596, Aco017597, Aco017601, Aco017602, Aco017603, Aco017604, Aco017607, Aco017615, Aco017617, Aco017618, Aco017621, Aco017622, Aco017624, Aco017625, Aco017628, Aco017629, Aco017630, Aco017633, Aco017634, Aco017637,
Aco017646, Aco017648, Aco017649, Aco017651, Aco017654, Aco017655, Aco017656, Aco017660, Aco017661, Aco017662, Aco017663, Aco017665, Aco017670, Aco017672, Aco017673, Aco017675, Aco017677, Aco017685, Aco017686, Aco017687, Aco017688, Aco017692, Aco017697, Aco017700, Aco017701,
Aco017702, Aco017703, Aco017704, Aco017708, Aco017710, Aco017712, Aco017716, Aco017717, Aco017723, Aco017726, Aco017728, Aco017730, Aco017734, Aco017735, Aco017736, Aco017737, Aco017739, Aco017741, Aco017745, Aco017749, Aco017750, Aco017752, Aco017756, Aco017757, Aco017758,
Aco017759, Aco017761, Aco017764, Aco017768, Aco017769, Aco017770, Aco017772, Aco017773, Aco017774, Aco017775, Aco017776, Aco017777, Aco017784, Aco017787, Aco017789, Aco017791, Aco017794, Aco017795, Aco017796, Aco017798, Aco017799, Aco017800, Aco017801, Aco017802, Aco017803,
Aco017806, Aco017807, Aco017808, Aco017809, Aco017811, Aco017812, Aco017813, Aco017814, Aco017815, Aco017816, Aco017817, Aco017820, Aco017822, Aco017824, Aco017825, Aco017826, Aco017827, Aco017828, Aco017831, Aco017836, Aco017837, Aco017843, Aco017844, Aco017847, Aco017848,
Aco017853, Aco017855, Aco017856, Aco017858, Aco017864, Aco017866, Aco017868, Aco017869, Aco017871, Aco017874, Aco017875, Aco017876, Aco017877, Aco017879, Aco017880, Aco017882, Aco017884, Aco017889, Aco017890, Aco017891, Aco017894, Aco017895, Aco017898, Aco017900, Aco017901,
Aco017904, Aco017906, Aco017907, Aco017909, Aco017910, Aco017912, Aco017920, Aco017924, Aco017925, Aco017927, Aco017931, Aco017933, Aco017939, Aco017941, Aco017942, Aco017943, Aco017944, Aco017950, Aco017951, Aco017953, Aco017954, Aco017956, Aco017957, Aco017958, Aco017961,
Aco017965, Aco017970, Aco017971, Aco017972, Aco017974, Aco017975, Aco017977, Aco017979, Aco017980, Aco017984, Aco017985, Aco017986, Aco017988, Aco017989, Aco017990, Aco017994, Aco017996, Aco017998, Aco017999, Aco018000, Aco018001, Aco018002, Aco018004, Aco018006, Aco018010,
Aco018011, Aco018013, Aco018014, Aco018015, Aco018018, Aco018020, Aco018022, Aco018024, Aco018025, Aco018027, Aco018030, Aco018031, Aco018035, Aco018038, Aco018041, Aco018042, Aco018043, Aco018044, Aco018046, Aco018047, Aco018049, Aco018051, Aco018052, Aco018058, Aco018059,
Aco018061, Aco018062, Aco018065, Aco018067, Aco018069, Aco018070, Aco018071, Aco018072, Aco018074, Aco018076, Aco018077, Aco018079, Aco018081, Aco018082, Aco018083, Aco018084, Aco018086, Aco018088, Aco018090, Aco018091, Aco018092, Aco018093, Aco018098, Aco018099, Aco018101,
Aco018102, Aco018105, Aco018106, Aco018107, Aco018111, Aco018112, Aco018113, Aco018114, Aco018121, Aco018125, Aco018126, Aco018128, Aco018130, Aco018138, Aco018139, Aco018141, Aco018144, Aco018146, Aco018148, Aco018149, Aco018150, Aco018152, Aco018153, Aco018154, Aco018155,
Aco018157, Aco018158, Aco018159, Aco018160, Aco018162, Aco018163, Aco018165, Aco018166, Aco018167, Aco018168, Aco018169, Aco018171, Aco018172, Aco018173, Aco018174, Aco018175, Aco018176, Aco018177, Aco018179, Aco018180, Aco018181, Aco018183, Aco018184, Aco018185, Aco018186,
Aco018188, Aco018191, Aco018193, Aco018195, Aco018200, Aco018201, Aco018202, Aco018211, Aco018214, Aco018216, Aco018217, Aco018219, Aco018220, Aco018222, Aco018224, Aco018225, Aco018229, Aco018230, Aco018231, Aco018233, Aco018236, Aco018237, Aco018239, Aco018240, Aco018242,
Aco018245, Aco018246, Aco018252, Aco018254, Aco018255, Aco018256, Aco018258, Aco018259, Aco018261, Aco018262, Aco018264, Aco018265, Aco018271, Aco018272, Aco018273, Aco018275, Aco018278, Aco018285, Aco018286, Aco018288, Aco018291, Aco018293, Aco018294, Aco018296, Aco018301,
Aco018303, Aco018305, Aco018313, Aco018314, Aco018318, Aco018325, Aco018326, Aco018327, Aco018328, Aco018329, Aco018331, Aco018332, Aco018333, Aco018334, Aco018336, Aco018338, Aco018342, Aco018344, Aco018345, Aco018346, Aco018348, Aco018349, Aco018352, Aco018353, Aco018354,
Aco018355, Aco018357, Aco018358, Aco018359, Aco018360, Aco018362, Aco018364, Aco018366, Aco018368, Aco018369, Aco018374, Aco018377, Aco018378, Aco018379, Aco018382, Aco018383, Aco018386, Aco018387, Aco018389, Aco018391, Aco018392, Aco018393, Aco018394, Aco018396, Aco018403,
Aco018404, Aco018405, Aco018406, Aco018413, Aco018416, Aco018417, Aco018418, Aco018421, Aco018422, Aco018423, Aco018424, Aco018425, Aco018426, Aco018429, Aco018432, Aco018433, Aco018438, Aco018439, Aco018440, Aco018441, Aco018442, Aco018444, Aco018445, Aco018447, Aco018450,
Aco018451, Aco018452, Aco018453, Aco018456, Aco018457, Aco018461, Aco018462, Aco018464, Aco018465, Aco018470, Aco018475, Aco018476, Aco018479, Aco018480, Aco018487, Aco018489, Aco018491, Aco018494, Aco018497, Aco018501, Aco018503, Aco018505, Aco018506, Aco018509, Aco018510,
Aco018512, Aco018513, Aco018514, Aco018515, Aco018516, Aco018517, Aco018518, Aco018519, Aco018520, Aco018523, Aco018524, Aco018526, Aco018527, Aco018528, Aco018530, Aco018531, Aco018533, Aco018536, Aco018538, Aco018539, Aco018542, Aco018543, Aco018544, Aco018545, Aco018547,
Aco018548, Aco018549, Aco018550, Aco018551, Aco018554, Aco018558, Aco018559, Aco018561, Aco018563, Aco018564, Aco018566, Aco018570, Aco018571, Aco018572, Aco018574, Aco018576, Aco018578, Aco018579, Aco018582, Aco018585, Aco018592, Aco018593, Aco018595, Aco018599, Aco018600,
Aco018602, Aco018604, Aco018608, Aco018610, Aco018613, Aco018617, Aco018620, Aco018622, Aco018625, Aco018631, Aco018632, Aco018633, Aco018635, Aco018636, Aco018638, Aco018640, Aco018641, Aco018647, Aco018652, Aco018653, Aco018655, Aco018657, Aco018658, Aco018659, Aco018661,
Aco018662, Aco018663, Aco018664, Aco018666, Aco018667, Aco018668, Aco018669, Aco018671, Aco018673, Aco018675, Aco018677, Aco018678, Aco018679, Aco018680, Aco018682, Aco018683, Aco018684, Aco018686, Aco018687, Aco018688, Aco018689, Aco018690, Aco018691, Aco018693, Aco018695,
Aco018696, Aco018697, Aco018699, Aco018700, Aco018703, Aco018711, Aco018713, Aco018717, Aco018718, Aco018719, Aco018720, Aco018721, Aco018724, Aco018729, Aco018733, Aco018737, Aco018738, Aco018745, Aco018746, Aco018755, Aco018757, Aco018758, Aco018759, Aco018765, Aco018768,
Aco018770, Aco018773, Aco018778, Aco018780, Aco018781, Aco018782, Aco018784, Aco018787, Aco018791, Aco018795, Aco018796, Aco018799, Aco018807, Aco018810, Aco018811, Aco018812, Aco018813, Aco018814, Aco018815, Aco018817, Aco018819, Aco018820, Aco018821, Aco018827, Aco018828,
Aco018829, Aco018830, Aco018832, Aco018833, Aco018836, Aco018841, Aco018842, Aco018843, Aco018844, Aco018845, Aco018846, Aco018848, Aco018850, Aco018858, Aco018860, Aco018861, Aco018862, Aco018863, Aco018867, Aco018868, Aco018869, Aco018870, Aco018871, Aco018872, Aco018874,
Aco018876, Aco018882, Aco018883, Aco018885, Aco018886, Aco018890, Aco018893, Aco018898, Aco018901, Aco018902, Aco018903, Aco018904, Aco018905, Aco018906, Aco018910, Aco018911, Aco018913, Aco018915, Aco018916, Aco018918, Aco018921, Aco018922, Aco018924, Aco018925, Aco018928,
Aco018930, Aco018932, Aco018934, Aco018936, Aco018938, Aco018940, Aco018943, Aco018944, Aco018945, Aco018946, Aco018952, Aco018953, Aco018954, Aco018958, Aco018961, Aco018962, Aco018967, Aco018971, Aco018973, Aco018975, Aco018977, Aco018978, Aco018979, Aco018980, Aco018982,
Aco018983, Aco018984, Aco018988, Aco018989, Aco018991, Aco018992, Aco018993, Aco018994, Aco018995, Aco018997, Aco019001, Aco019006, Aco019008, Aco019010, Aco019011, Aco019015, Aco019017, Aco019022, Aco019024, Aco019026, Aco019030, Aco019031, Aco019032, Aco019034, Aco019035,
Aco019038, Aco019039, Aco019040, Aco019041, Aco019042, Aco019045, Aco019046, Aco019047, Aco019050, Aco019051, Aco019052, Aco019054, Aco019055, Aco019057, Aco019059, Aco019060, Aco019063, Aco019067, Aco019068, Aco019069, Aco019071, Aco019075, Aco019076, Aco019077, Aco019081,
Aco019086, Aco019087, Aco019088, Aco019090, Aco019091, Aco019093, Aco019103, Aco019105, Aco019106, Aco019107, Aco019108, Aco019110, Aco019118, Aco019123, Aco019129, Aco019130, Aco019135, Aco019147, Aco019150, Aco019153, Aco019168, Aco019169, Aco019176, Aco019180, Aco019183,
Aco019188, Aco019189, Aco019191, Aco019196, Aco019200, Aco019201, Aco019202, Aco019203, Aco019204, Aco019206, Aco019207, Aco019208, Aco019209, Aco019211, Aco019214, Aco019216, Aco019218, Aco019219, Aco019228, Aco019233, Aco019234, Aco019235, Aco019240, Aco019243, Aco019245,
Aco019246, Aco019248, Aco019250, Aco019253, Aco019254, Aco019256, Aco019259, Aco019260, Aco019261, Aco019262, Aco019266, Aco019267, Aco019268, Aco019270, Aco019273, Aco019282, Aco019294, Aco019296, Aco019297, Aco019298, Aco019302, Aco019304, Aco019305, Aco019306, Aco019307,
Aco019309, Aco019310, Aco019311, Aco019313, Aco019315, Aco019316, Aco019319, Aco019320, Aco019324, Aco019329, Aco019330, Aco019331, Aco019332, Aco019335, Aco019336, Aco019340, Aco019341, Aco019342, Aco019345, Aco019346, Aco019347, Aco019348, Aco019349, Aco019350, Aco019353,
Aco019354, Aco019356, Aco019357, Aco019358, Aco019359, Aco019360, Aco019361, Aco019363, Aco019364, Aco019370, Aco019375, Aco019376, Aco019377, Aco019378, Aco019379, Aco019381, Aco019383, Aco019384, Aco019385, Aco019387, Aco019393, Aco019394, Aco019396, Aco019398, Aco019407,
Aco019411, Aco019413, Aco019416, Aco019419, Aco019421, Aco019424, Aco019429, Aco019432, Aco019434, Aco019435, Aco019453, Aco019456, Aco019460, Aco019462, Aco019464, Aco019465, Aco019470, Aco019472, Aco019476, Aco019477, Aco019479, Aco019487, Aco019491, Aco019498, Aco019500,
Aco019501, Aco019502, Aco019504, Aco019507, Aco019509, Aco019511, Aco019514, Aco019516, Aco019519, Aco019521, Aco019525, Aco019527, Aco019529, Aco019532, Aco019533, Aco019534, Aco019537, Aco019539, Aco019541, Aco019542, Aco019543, Aco019544, Aco019545, Aco019546, Aco019547,
Aco019548, Aco019549, Aco019552, Aco019553, Aco019554, Aco019556, Aco019560, Aco019561, Aco019564, Aco019565, Aco019567, Aco019568, Aco019570, Aco019573, Aco019575, Aco019576, Aco019577, Aco019579, Aco019586, Aco019592, Aco019596, Aco019600, Aco019604, Aco019605, Aco019611,
Aco019612, Aco019615, Aco019618, Aco019619, Aco019621, Aco019629, Aco019630, Aco019632, Aco019633, Aco019634, Aco019637, Aco019644, Aco019646, Aco019649, Aco019651, Aco019654, Aco019655, Aco019657, Aco019660, Aco019669, Aco019670, Aco019674, Aco019678, Aco019679, Aco019680,
Aco019683, Aco019685, Aco019686, Aco019687, Aco019688, Aco019691, Aco019692, Aco019693, Aco019695, Aco019696, Aco019697, Aco019698, Aco019699, Aco019700, Aco019701, Aco019702, Aco019703, Aco019704, Aco019707, Aco019708, Aco019711, Aco019730, Aco019731, Aco019741, Aco019743,
Aco019744, Aco019761, Aco019766, Aco019768, Aco019769, Aco019770, Aco019771, Aco019775, Aco019776, Aco019777, Aco019778, Aco019779, Aco019780, Aco019782, Aco019787, Aco019788, Aco019789, Aco019790, Aco019793, Aco019794, Aco019796, Aco019805, Aco019811, Aco019812, Aco019813,
Aco019814, Aco019815, Aco019818, Aco019819, Aco019821, Aco019822, Aco019823, Aco019824, Aco019825, Aco019826, Aco019829, Aco019836, Aco019842, Aco019843, Aco019844, Aco019846, Aco019850, Aco019852, Aco019853, Aco019856, Aco019860, Aco019864, Aco019866, Aco019867, Aco019873,
Aco019877, Aco019879, Aco019880, Aco019884, Aco019893, Aco019895, Aco019900, Aco019907, Aco019913, Aco019916, Aco019921, Aco019924, Aco019928, Aco019929, Aco019931, Aco019941, Aco019944, Aco019950, Aco019957, Aco019962, Aco019965, Aco019969, Aco019970, Aco019972, Aco019983,
Aco019987, Aco019999, Aco020002, Aco020007, Aco020009, Aco020010, Aco020011, Aco020012, Aco020013, Aco020014, Aco020017, Aco020019, Aco020023, Aco020025, Aco020029, Aco020033, Aco020038, Aco020039, Aco020040, Aco020042, Aco020044, Aco020046, Aco020050, Aco020056, Aco020057,
Aco020064, Aco020067, Aco020068, Aco020072, Aco020075, Aco020076, Aco020079, Aco020080, Aco020082, Aco020083, Aco020084, Aco020087, Aco020089, Aco020093, Aco020101, Aco020102, Aco020104, Aco020109, Aco020111, Aco020115, Aco020116, Aco020118, Aco020121, Aco020122, Aco020123,
Aco020127, Aco020128, Aco020129, Aco020133, Aco020149, Aco020153, Aco020157, Aco020158, Aco020162, Aco020172, Aco020179, Aco020181, Aco020183, Aco020185, Aco020189, Aco020206, Aco020208, Aco020209, Aco020210, Aco020228, Aco020229, Aco020230, Aco020234, Aco020237, Aco020240,
Aco020242, Aco020243, Aco020245, Aco020250, Aco020251, Aco020252, Aco020254, Aco020257, Aco020259, Aco020262, Aco020263, Aco020264, Aco020265, Aco020266, Aco020267, Aco020268, Aco020270, Aco020272, Aco020274, Aco020275, Aco020278, Aco020280, Aco020284, Aco020286, Aco020288,
Aco020290, Aco020292, Aco020295, Aco020297, Aco020302, Aco020303, Aco020305, Aco020311, Aco020312, Aco020313, Aco020314, Aco020316, Aco020318, Aco020319, Aco020320, Aco020323, Aco020324, Aco020326, Aco020327, Aco020328, Aco020330, Aco020332, Aco020334, Aco020335, Aco020337,
Aco020342, Aco020343, Aco020348, Aco020349, Aco020351, Aco020356, Aco020359, Aco020361, Aco020362, Aco020363, Aco020366, Aco020372, Aco020380, Aco020381, Aco020382, Aco020383, Aco020386, Aco020391, Aco020392, Aco020393, Aco020397, Aco020398, Aco020400, Aco020404, Aco020405,
Aco020406, Aco020408, Aco020409, Aco020410, Aco020413, Aco020418, Aco020419, Aco020420, Aco020425, Aco020426, Aco020428, Aco020433, Aco020435, Aco020436, Aco020438, Aco020439, Aco020445, Aco020452, Aco020455, Aco020456, Aco020465, Aco020467, Aco020469, Aco020475, Aco020476,
Aco020478, Aco020484, Aco020493, Aco020497, Aco020499, Aco020502, Aco020504, Aco020507, Aco020509, Aco020510, Aco020511, Aco020526, Aco020528, Aco020531, Aco020533, Aco020534, Aco020543, Aco020544, Aco020546, Aco020554, Aco020555, Aco020556, Aco020559, Aco020560, Aco020561,
Aco020562, Aco020563, Aco020564, Aco020567, Aco020568, Aco020569, Aco020571, Aco020572, Aco020573, Aco020576, Aco020580, Aco020588, Aco020593, Aco020595, Aco020596, Aco020597, Aco020602, Aco020605, Aco020608, Aco020612, Aco020613, Aco020614, Aco020615, Aco020617, Aco020622,
Aco020623, Aco020625, Aco020628, Aco020630, Aco020631, Aco020632, Aco020633, Aco020634, Aco020637, Aco020639, Aco020641, Aco020643, Aco020646, Aco020652, Aco020654, Aco020656, Aco020658, Aco020661, Aco020670, Aco020674, Aco020679, Aco020680, Aco020684, Aco020685, Aco020692,
Aco020693, Aco020697, Aco020698, Aco020701, Aco020705, Aco020714, Aco020715, Aco020719, Aco020724, Aco020730, Aco020738, Aco020739, Aco020740, Aco020741, Aco020743, Aco020749, Aco020750, Aco020751, Aco020753, Aco020754, Aco020767, Aco020768, Aco020771, Aco020772, Aco020775,
Aco020777, Aco020782, Aco020792, Aco020796, Aco020797, Aco020798, Aco020799, Aco020805, Aco020807, Aco020808, Aco020811, Aco020813, Aco020814, Aco020821, Aco020822, Aco020825, Aco020826, Aco020830, Aco020834, Aco020845, Aco020863, Aco020872, Aco020873, Aco020877, Aco020878,
Aco020879, Aco020880, Aco020881, Aco020885, Aco020891, Aco020892, Aco020893, Aco020896, Aco020897, Aco020901, Aco020902, Aco020903, Aco020904, Aco020905, Aco020906, Aco020907, Aco020908, Aco020909, Aco020916, Aco020917, Aco020922, Aco020925, Aco020926, Aco020927, Aco020929,
Aco020931, Aco020932, Aco020935, Aco020942, Aco020944, Aco020947, Aco020959, Aco020971, Aco020972, Aco020976, Aco020978, Aco020979, Aco020980, Aco020983, Aco020985, Aco020986, Aco020988, Aco020991, Aco020997, Aco020999, Aco021005, Aco021007, Aco021010, Aco021013, Aco021014,
Aco021016, Aco021017, Aco021018, Aco021021, Aco021023, Aco021031, Aco021032, Aco021037, Aco021039, Aco021040, Aco021042, Aco021052, Aco021054, Aco021056, Aco021059, Aco021060, Aco021063, Aco021066, Aco021069, Aco021070, Aco021078, Aco021079, Aco021081, Aco021085, Aco021088,
Aco021094, Aco021101, Aco021102, Aco021106, Aco021107, Aco021109, Aco021112, Aco021113, Aco021114, Aco021118, Aco021121, Aco021122, Aco021125, Aco021127, Aco021128, Aco021129, Aco021130, Aco021133, Aco021135, Aco021137, Aco021141, Aco021142, Aco021153, Aco021155, Aco021164,
Aco021166, Aco021170, Aco021174, Aco021177, Aco021180, Aco021183, Aco021185, Aco021186, Aco021187, Aco021188, Aco021190, Aco021192, Aco021197, Aco021201, Aco021206, Aco021208, Aco021210, Aco021211, Aco021217, Aco021220, Aco021222, Aco021227, Aco021229, Aco021230, Aco021231,
Aco021232, Aco021233, Aco021235, Aco021236, Aco021237, Aco021238, Aco021239, Aco021240, Aco021241, Aco021242, Aco021245, Aco021246, Aco021247, Aco021249, Aco021250, Aco021251, Aco021262, Aco021263, Aco021266, Aco021269, Aco021270, Aco021276, Aco021280, Aco021288, Aco021291,
Aco021292, Aco021293, Aco021294, Aco021295, Aco021299, Aco021300, Aco021301, Aco021305, Aco021307, Aco021309, Aco021314, Aco021315, Aco021316, Aco021317, Aco021318, Aco021322, Aco021325, Aco021327, Aco021328, Aco021334, Aco021335, Aco021336, Aco021338, Aco021340, Aco021341,
Aco021346, Aco021351, Aco021353, Aco021365, Aco021366, Aco021367, Aco021368, Aco021370, Aco021372, Aco021375, Aco021376, Aco021379, Aco021380, Aco021381, Aco021382, Aco021383, Aco021385, Aco021388, Aco021389, Aco021390, Aco021391, Aco021396, Aco021403, Aco021405, Aco021414,
Aco021415, Aco021423, Aco021424, Aco021428, Aco021431, Aco021433, Aco021436, Aco021437, Aco021439, Aco021443, Aco021444, Aco021445, Aco021447, Aco021448, Aco021449, Aco021450, Aco021454, Aco021455, Aco021459, Aco021464, Aco021469, Aco021470, Aco021472, Aco021473, Aco021474,
Aco021478, Aco021480, Aco021484, Aco021486, Aco021489, Aco021495, Aco021498, Aco021504, Aco021513, Aco021516, Aco021518, Aco021519, Aco021522, Aco021523, Aco021528, Aco021530, Aco021535, Aco021536, Aco021541, Aco021543, Aco021545, Aco021548, Aco021549, Aco021551, Aco021552,
Aco021553, Aco021554, Aco021559, Aco021560, Aco021562, Aco021565, Aco021567, Aco021569, Aco021570, Aco021572, Aco021573, Aco021576, Aco021583, Aco021584, Aco021589, Aco021595, Aco021597, Aco021598, Aco021608, Aco021612, Aco021615, Aco021617, Aco021619, Aco021624, Aco021627,
Aco021631, Aco021638, Aco021645, Aco021649, Aco021652, Aco021653, Aco021654, Aco021655, Aco021656, Aco021657, Aco021658, Aco021659, Aco021663, Aco021664, Aco021666, Aco021668, Aco021672, Aco021676, Aco021677, Aco021683, Aco021690, Aco021692, Aco021702, Aco021706, Aco021707,
Aco021708, Aco021709, Aco021715, Aco021717, Aco021720, Aco021726, Aco021729, Aco021733, Aco021736, Aco021737, Aco021741, Aco021745, Aco021749, Aco021752, Aco021754, Aco021758, Aco021760, Aco021761, Aco021762, Aco021763, Aco021767, Aco021769, Aco021774, Aco021778, Aco021779,
Aco021782, Aco021796, Aco021797, Aco021798, Aco021799, Aco021801, Aco021805, Aco021807, Aco021810, Aco021812, Aco021816, Aco021817, Aco021823, Aco021824, Aco021826, Aco021829, Aco021830, Aco021831, Aco021832, Aco021836, Aco021839, Aco021841, Aco021842, Aco021848, Aco021860,
Aco021868, Aco021870, Aco021872, Aco021874, Aco021875, Aco021881, Aco021882, Aco021891, Aco021892, Aco021893, Aco021894, Aco021896, Aco021902, Aco021903, Aco021904, Aco021905, Aco021908, Aco021915, Aco021917, Aco021918, Aco021920, Aco021923, Aco021926, Aco021927, Aco021928,
Aco021929, Aco021932, Aco021936, Aco021937, Aco021940, Aco021943, Aco021945, Aco021946, Aco021947, Aco021950, Aco021957, Aco021959, Aco021961, Aco021964, Aco021965, Aco021968, Aco021969, Aco021971, Aco021973, Aco021975, Aco021978, Aco021979, Aco021980, Aco021982, Aco021984,
Aco021987, Aco021988, Aco021989, Aco021991, Aco021994, Aco021995, Aco021999, Aco022000, Aco022001, Aco022003, Aco022004, Aco022009, Aco022011, Aco022016, Aco022019, Aco022023, Aco022024, Aco022025, Aco022033, Aco022034, Aco022046, Aco022051, Aco022052, Aco022053, Aco022054,
Aco022057, Aco022060, Aco022061, Aco022062, Aco022063, Aco022066, Aco022067, Aco022068, Aco022074, Aco022075, Aco022077, Aco022081, Aco022082, Aco022085, Aco022089, Aco022092, Aco022095, Aco022096, Aco022098, Aco022101, Aco022103, Aco022104, Aco022105, Aco022106, Aco022108,
Aco022110, Aco022111, Aco022112, Aco022113, Aco022121, Aco022129, Aco022135, Aco022136, Aco022142, Aco022143, Aco022149, Aco022150, Aco022153, Aco022156, Aco022157, Aco022159, Aco022160, Aco022163, Aco022164, Aco022165, Aco022166, Aco022167, Aco022168, Aco022171, Aco022174,
Aco022176, Aco022177, Aco022179, Aco022182, Aco022183, Aco022184, Aco022188, Aco022189, Aco022195, Aco022198, Aco022199, Aco022200, Aco022201, Aco022203, Aco022205, Aco022206, Aco022207, Aco022208, Aco022209, Aco022210, Aco022211, Aco022212, Aco022216, Aco022220, Aco022222,
Aco022226, Aco022228, Aco022230, Aco022239, Aco022241, Aco022252, Aco022261, Aco022262, Aco022267, Aco022276, Aco022278, Aco022281, Aco022282, Aco022283, Aco022285, Aco022286, Aco022288, Aco022289, Aco022291, Aco022292, Aco022293, Aco022294, Aco022300, Aco022301, Aco022302,
Aco022305, Aco022307, Aco022308, Aco022311, Aco022312, Aco022313, Aco022316, Aco022319, Aco022320, Aco022322, Aco022325, Aco022326, Aco022334, Aco022345, Aco022351, Aco022352, Aco022359, Aco022362, Aco022372, Aco022374, Aco022381, Aco022388, Aco022391, Aco022392, Aco022393,
Aco022396, Aco022397, Aco022400, Aco022402, Aco022407, Aco022409, Aco022413, Aco022414, Aco022415, Aco022416, Aco022419, Aco022423, Aco022426, Aco022428, Aco022430, Aco022438, Aco022446, Aco022447, Aco022448, Aco022450, Aco022453, Aco022457, Aco022460, Aco022480, Aco022484,
Aco022487, Aco022491, Aco022495, Aco022498, Aco022500, Aco022501, Aco022504, Aco022505, Aco022507, Aco022509, Aco022510, Aco022511, Aco022512, Aco022513, Aco022515, Aco022516, Aco022518, Aco022531, Aco022537, Aco022540, Aco022544, Aco022551, Aco022552, Aco022553, Aco022554,
Aco022555, Aco022558, Aco022559, Aco022560, Aco022562, Aco022563, Aco022566, Aco022569, Aco022570, Aco022572, Aco022573, Aco022578, Aco022579, Aco022585, Aco022588, Aco022589, Aco022591, Aco022592, Aco022594, Aco022597, Aco022601, Aco022602, Aco022603, Aco022615, Aco022619,
Aco022626, Aco022627, Aco022629, Aco022630, Aco022632, Aco022633, Aco022634, Aco022636, Aco022637, Aco022638, Aco022640, Aco022642, Aco022643, Aco022644, Aco022645, Aco022646, Aco022647, Aco022652, Aco022654, Aco022655, Aco022660, Aco022661, Aco022664, Aco022669, Aco022675,
Aco022676, Aco022677, Aco022681, Aco022687, Aco022688, Aco022689, Aco022692, Aco022698, Aco022701, Aco022705, Aco022709, Aco022713, Aco022715, Aco022718, Aco022722, Aco022725, Aco022734, Aco022735, Aco022736, Aco022738, Aco022741, Aco022742, Aco022744, Aco022747, Aco022749,
Aco022750, Aco022752, Aco022753, Aco022755, Aco022758, Aco022759, Aco022761, Aco022762, Aco022765, Aco022767, Aco022768, Aco022769, Aco022770, Aco022773, Aco022774, Aco022777, Aco022779, Aco022781, Aco022782, Aco022783, Aco022784, Aco022785, Aco022787, Aco022790, Aco022792,
Aco022793, Aco022795, Aco022796, Aco022797, Aco022807, Aco022821, Aco022830, Aco022835, Aco022837, Aco022840, Aco022841, Aco022842, Aco022844, Aco022845, Aco022846, Aco022849, Aco022850, Aco022854, Aco022855, Aco022856, Aco022857, Aco022858, Aco022859, Aco022860, Aco022861,
Aco022862, Aco022863, Aco022865, Aco022866, Aco022867, Aco022869, Aco022871, Aco022872, Aco022873, Aco022874, Aco022878, Aco022880, Aco022885, Aco022887, Aco022888, Aco022894, Aco022900, Aco022907, Aco022910, Aco022911, Aco022915, Aco022922, Aco022928, Aco022929, Aco022930,
Aco022931, Aco022932, Aco022933, Aco022934, Aco022941, Aco022945, Aco022946, Aco022947, Aco022950, Aco022953, Aco022955, Aco022957, Aco022962, Aco022963, Aco022969, Aco022971, Aco022991, Aco022993, Aco022997, Aco023000, Aco023002, Aco023003, Aco023006, Aco023007, Aco023009,
Aco023010, Aco023016, Aco023017, Aco023018, Aco023019, Aco023026, Aco023029, Aco023030, Aco023031, Aco023034, Aco023042, Aco023061, Aco023067, Aco023069, Aco023075, Aco023076, Aco023077, Aco023082, Aco023083, Aco023086, Aco023088, Aco023091, Aco023092, Aco023106, Aco023107,
Aco023108, Aco023110, Aco023112, Aco023118, Aco023121, Aco023124, Aco023126, Aco023127, Aco023128, Aco023130, Aco023131, Aco023132, Aco023133, Aco023134, Aco023136, Aco023137, Aco023139, Aco023140, Aco023141, Aco023143, Aco023145, Aco023151, Aco023158, Aco023165, Aco023172

Regulon: Aco011417 targets
